Organism: Crassaminicella indica 143-21, genome GCF_019203185.1 (Clostridia); 2 of 11 orthologous groups of one pathway present.

- PrsA, Phosphoribosylpyrophosphate synthetase (COG0462; EC 2.7.6.1): KVH43_RS05895 (WP_218283908.1, 315 aa)
- HIS2, Histidinol phosphatase, PHP family (COG1387; EC 3.1.3.15): KVH43_RS00930 (WP_218283071.1, 251 aa), KVH43_RS01495 (WP_218283171.1, 242 aa)
Not found in this genome: HisG (COG0040), HisI2 (COG0140), HisI1 (COG0139), HisA (COG0106), HisF (COG0107), HisH (COG0118), HisB2 (COG0131), HisB1/GmhB (COG0241), HisD (COG0141)

Pathway or system: Histidine biosynthesis.
